Glycerophospholipid metabolism in Alkalicaulis satelles

Class: Membrane lipid metabolism. Proteins placed by automatic annotation (unreviewed entries).

Member: glycerol-3-phosphate dehydrogenase [NAD(P)(+)] (EC 1.1.1.94); glycerol-3-phosphate dehydrogenase (NAD(+)) (EC 1.1.1.8). Genes: gpsA (F1654_10790, A0A5M6ZGP1)
  sn-glycerol 3-phosphate + NAD(+) = dihydroxyacetone phosphate + NADH + H(+) [RHEA:11092]
  sn-glycerol 3-phosphate + NADP(+) = dihydroxyacetone phosphate + NADPH + H(+) [RHEA:11096]
